A KEGG organism pathway
Organism: Mesorhizobium sp. WSM1497 (Prokaryotes > Bacteria > Alphaproteobacteria > Mesorhizobium)
Projected from a reference pathway through KEGG orthologs, so not all of it need apply to this organism.

Reaction sequence 1:
(1) L-Methionine => S-Adenosyl-L-methionine. Orthophosphate + Diphosphate + S-Adenosyl-L-methionine <=> ATP + L-Methionine + H2O (R00177, EC 2.5.1.6). Catalysed by S-adenosylmethionine synthetase: A9K65_000130.
(2) S-Adenosyl-L-methionine => S-Adenosyl-L-homocysteine. S-Adenosyl-L-methionine + DNA cytosine <=> S-Adenosyl-L-homocysteine + 5-Methylcytosine in DNA (R04858, EC 2.1.1.37). Catalysed by DNA (cytosine-5)-methyltransferase 1: A9K65_003720, A9K65_010795, A9K65_013455, A9K65_020755.
(3) S-Adenosyl-L-homocysteine => L-Homocysteine. S-Adenosyl-L-homocysteine + H2O <=> Adenosine + L-Homocysteine (R00192, EC 3.13.2.1). Catalysed by adenosylhomocysteinase: A9K65_002325.
(4) L-Serine + L-Homocysteine => L-Cystathionine. L-Serine + L-Homocysteine <=> L-Cystathionine + H2O (R01290, EC 4.2.1.22). Catalysed by cystathionine beta-synthase: A9K65_004350.

Reaction sequence 2:
(1) L-Serine <=> O-Acetyl-L-serine. L-Serine + Acetyl-CoA <=> O-Acetyl-L-serine + CoA (R00586, EC 2.3.1.30). Catalysed by serine O-acetyltransferase: A9K65_019025.
(2) O-Acetyl-L-serine + Hydrogen sulfide => L-Cysteine. O-Acetyl-L-serine + Hydrogen sulfide <=> L-Cysteine + Acetate (R00897, EC 2.5.1.47). Catalysed by cysteine synthase: A9K65_003825, A9K65_003980, A9K65_019750.

Reaction sequence 3 (genes listed for only part of it):
(1) L-Aspartate => 4-Phospho-L-aspartate. ATP + L-Aspartate <=> ADP + 4-Phospho-L-aspartate (R00480, EC 2.7.2.4). Catalysed by aspartate kinase: A9K65_008235.
(2) 4-Phospho-L-aspartate => L-Aspartate 4-semialdehyde. L-Aspartate 4-semialdehyde + Orthophosphate + NADP+ <=> 4-Phospho-L-aspartate + NADPH + H+ (R02291, EC 1.2.1.11). Catalysed by aspartate-semialdehyde dehydrogenase: A9K65_004840.
(3) L-Aspartate 4-semialdehyde <=> L-Homoserine. L-Homoserine + NAD+ <=> L-Aspartate 4-semialdehyde + NADH + H+ (R01773, EC 1.1.1.3). Catalysed by homoserine dehydrogenase: A9K65_023390. Alternatively: L-Homoserine + NADP+ <=> L-Aspartate 4-semialdehyde + NADPH + H+ (R01775, EC 1.1.1.3). Catalysed by homoserine dehydrogenase: A9K65_023390.
(4) L-Homoserine <=> O-Succinyl-L-homoserine. Succinyl-CoA + L-Homoserine <=> CoA + O-Succinyl-L-homoserine (R01777, EC 2.3.1.46). Catalysed by homoserine O-acetyltransferase/O-succinyltransferase: A9K65_007855.
(5) O-Succinyl-L-homoserine => L-Cystathionine. Reaction R03260. No gene is listed for this step.
(6) From the product of step 3: L-Homoserine => O-Phospho-L-homoserine. Reaction R01771. No gene is listed for this step.
(7) O-Phospho-L-homoserine => L-Cystathionine. Reaction R13363. No gene is listed for this step.
(8) L-Cystathionine => L-Homocysteine. L-Cystathionine + H2O <=> L-Homocysteine + Ammonia + Pyruvate (R01286, EC 4.4.1.13). Catalysed by cysteine-S-conjugate beta-lyase: A9K65_025660.
(9) L-Homocysteine => L-Methionine. 5-Methyltetrahydrofolate + L-Homocysteine <=> Tetrahydrofolate + L-Methionine (R00946, EC 2.1.1.13). Catalysed by 5-methyltetrahydrofolate--homocysteine methyltransferase: A9K65_012510, A9K65_018180, A9K65_018300.

Further reactions:
5'-Methylthioadenosine => 5-Methylthio-D-ribose. 5'-Methylthioadenosine + H2O <=> Adenine + 5-Methylthio-D-ribose (R01401, EC 3.2.2.9). Catalysed by adenosylhomocysteine nucleosidase: A9K65_013310.
5-Methylthio-D-ribose => S-Methyl-5-thio-D-ribose 1-phosphate. ATP + 5-Methylthio-D-ribose <=> ADP + S-Methyl-5-thio-D-ribose 1-phosphate (R04143, EC 2.7.1.100). Catalysed by 5-methylthioribose kinase: A9K65_028350.
5'-Methylthioadenosine => S-Methyl-5-thio-D-ribose 1-phosphate. 5'-Methylthioadenosine + Orthophosphate <=> Adenine + S-Methyl-5-thio-D-ribose 1-phosphate (R01402, EC 2.4.2.28). Catalysed by purine-nucleoside/S-methyl-5'-thioadenosine phosphorylase / adenosine deaminase: A9K65_011395.
S-Methyl-5-thio-D-ribose 1-phosphate <=> S-Methyl-5-thio-D-ribulose 1-phosphate (R04420, EC 5.3.1.23). Catalysed by methylthioribose-1-phosphate isomerase: A9K65_028355.
S-Adenosyl-L-homocysteine => S-Ribosyl-L-homocysteine. S-Adenosyl-L-homocysteine + H2O <=> S-Ribosyl-L-homocysteine + Adenine (R00194, EC 3.2.2.9). Catalysed by adenosylhomocysteine nucleosidase: A9K65_013310.
L-Cystathionine <=> L-Cysteine. L-Cystathionine + H2O <=> L-Cysteine + Ammonia + 2-Oxobutanoate (R01001, EC 4.4.1.1). Catalysed by cystathionine gamma-lyase: A9K65_004345, A9K65_017025.
L-Methionine => Methanethiol. L-Methionine + H2O <=> Methanethiol + Ammonia + 2-Oxobutanoate (R00654, EC 4.4.1.11). Catalysed by methionine-gamma-lyase: A9K65_016870.
Methanethiol => L-Methionine. O-Acetyl-L-homoserine + Methanethiol <=> L-Methionine + Acetate (R00651, EC 2.5.1.49). Catalysed by O-acetylhomoserine (thiol)-lyase: A9K65_024460.
S-Adenosyl-L-methionine => N-Acyl-L-homoserine lactone + 5'-Methylthioadenosine. Acyl-[acyl-carrier protein] + S-Adenosyl-L-methionine <=> Acyl-carrier protein + 5'-Methylthioadenosine + N-Acyl-L-homoserine lactone (R08940, EC 2.3.1.184). Catalysed by acyl homoserine lactone synthase: A9K65_030240.
L-Homoserine => O-Acetyl-L-homoserine. Acetyl-CoA + L-Homoserine <=> CoA + O-Acetyl-L-homoserine (R01776, EC 2.3.1.31). Catalysed by homoserine O-acetyltransferase/O-succinyltransferase: A9K65_007855.
O-Acetyl-L-homoserine => L-Homocysteine. O-Acetyl-L-homoserine + Hydrogen sulfide <=> L-Homocysteine + Acetate (R01287, EC 2.5.1.49). Catalysed by O-acetylhomoserine (thiol)-lyase: A9K65_024460.
O-Acetyl-L-homoserine => L-Homocysteine. O-Acetyl-L-homoserine + Thiosulfate + Thioredoxin + H+ <=> L-Homocysteine + Sulfite + Thioredoxin disulfide + Acetate (R02026). Catalysed by O-acetylhomoserine (thiol)-lyase: A9K65_024460.
2-Oxobutanoate <=> (S)-2-Aminobutanoate. (S)-2-Aminobutanoate + 2-Oxoglutarate <=> 2-Oxobutanoate + L-Glutamate (R10991, EC 2.6.1.42). Catalysed by branched-chain amino acid aminotransferase: A9K65_011450, A9K65_027010.
(S)-2-Aminobutanoate => gamma-L-Glutamyl-L-2-aminobutyrate. ATP + L-Glutamate + (S)-2-Aminobutanoate <=> ADP + Orthophosphate + gamma-L-Glutamyl-L-2-aminobutyrate (R10993, EC 6.3.2.2). Catalysed by glutamate---cysteine ligase: A9K65_013150.
O-Succinyl-L-homoserine => L-Homocysteine. O-Succinyl-L-homoserine + Hydrogen sulfide <=> L-Homocysteine + Succinate (R01288, EC 2.5.1.-). Catalysed by O-succinylhomoserine sulfhydrylase: A9K65_032095.
L-Cysteine <=> Pyruvate. L-Cysteine + H2O <=> Hydrogen sulfide + Pyruvate + Ammonia (R00782, EC 4.4.1.1, 4.4.1.13). Catalysed by cystathionine gamma-lyase: A9K65_004345, A9K65_017025; cysteine-S-conjugate beta-lyase: A9K65_025660.
3-Sulfino-L-alanine => 3-Sulfinylpyruvate. 3-Sulfino-L-alanine + 2-Oxoglutarate <=> 3-Sulfinylpyruvate + L-Glutamate (R02619, EC 2.6.1.1). Catalysed by aspartate aminotransferase: A9K65_011800, A9K65_014140; aspartate aminotransferase: A9K65_019960.
Mercaptopyruvate => Pyruvate. Mercaptopyruvate + Thioredoxin <=> Hydrogen sulfide + Pyruvate + Thioredoxin disulfide (R03105, EC 2.8.1.2). Catalysed by thiosulfate/3-mercaptopyruvate sulfurtransferase: A9K65_019760.
L-Cysteine <=> Mercaptopyruvate. L-Cysteine + 2-Oxoglutarate <=> Mercaptopyruvate + Glutamate (R00896, EC 2.6.1.1). Catalysed by aspartate aminotransferase: A9K65_011800, A9K65_014140; aspartate aminotransferase: A9K65_019960.
L-Cysteate <=> 3-Sulfopyruvate. L-Cysteate + 2-Oxoglutarate <=> 3-Sulfopyruvate + L-Glutamate (R02433, EC 2.6.1.1). Catalysed by aspartate aminotransferase: A9K65_011800, A9K65_014140; aspartate aminotransferase: A9K65_019960.
L-Cysteine <=> D-Cysteine (R00903, EC 5.1.1.10). Catalysed by amino-acid racemase: A9K65_006080.
L-Cystine => Thiocysteine. L-Cystine + H2O <=> Pyruvate + Ammonia + Thiocysteine (R02408, EC 4.4.1.1, 4.4.1.13). Catalysed by cystathionine gamma-lyase: A9K65_004345, A9K65_017025; cysteine-S-conjugate beta-lyase: A9K65_025660.
L-Serine => Dehydroalanine. L-Serine <=> Dehydroalanine + H2O (R00590, EC 4.3.1.17). Catalysed by L-serine dehydratase: A9K65_022305.
O-Phospho-L-serine <=> 3-Phosphonooxypyruvate. O-Phospho-L-serine + 2-Oxoglutarate <=> 3-Phosphonooxypyruvate + L-Glutamate (R04173, EC 2.6.1.52). Catalysed by phosphoserine aminotransferase: A9K65_006705.
3-Phosphonooxypyruvate <=> 3-Phospho-D-glycerate. 3-Phospho-D-glycerate + NAD+ <=> 3-Phosphonooxypyruvate + NADH + H+ (R01513, EC 1.1.1.95). Catalysed by D-3-phosphoglycerate dehydrogenase / 2-oxoglutarate reductase: A9K65_006710, A9K65_008715, A9K65_028920.
O-Phospho-L-serine => L-Cysteine. O-Phospho-L-serine + Hydrogen sulfide <=> L-Cysteine + Orthophosphate (R07274, EC 2.5.1.47). Catalysed by cysteine synthase: A9K65_003825, A9K65_003980, A9K65_019750.
1-Aminocyclopropane-1-carboxylate => 2-Oxobutanoate. 1-Aminocyclopropane-1-carboxylate + H2O <=> 2-Oxobutanoate + Ammonia (R00997, EC 3.5.99.7). Catalysed by 1-aminocyclopropane-1-carboxylate deaminase: A9K65_031320.
L-Methionine S-oxide => L-Methionine. L-Methionine + Thioredoxin disulfide + H2O <=> L-Methionine S-oxide + Thioredoxin (R02025, EC 1.8.4.14). Catalysed by L-methionine (R)-S-oxide reductase: A9K65_014870.
(2R)-3-Sulfolactate <=> 3-Sulfopyruvate. (2R)-3-Sulfolactate + NAD+ <=> 3-Sulfopyruvate + NADH + H+ (R07136, EC 1.1.1.37). Catalysed by malate dehydrogenase: A9K65_005100.
(2R)-3-Sulfolactate <=> 3-Sulfopyruvate. (2R)-3-Sulfolactate + NADP+ <=> 3-Sulfopyruvate + NADPH + H+ (R07137, EC 1.1.1.338). Catalysed by (2R)-3-sulfolactate dehydrogenase (NADP+): A9K65_032710.

Compounds on the reference map, across all species:
S-Adenosyl-L-methionine; S-Adenosyl-L-homocysteine; Pyruvate; L-Alanine; L-Aspartate; Glutathione; Sulfate; L-Serine; L-Methionine; Sulfite; L-Cysteine; 2-Oxobutanoate; L-Homocysteine; 5'-Methylthioadenosine; 3-Phospho-D-glycerate; L-Homoserine; Hydrogen sulfide; Methanethiol; L-Aspartate 4-semialdehyde; L-Cystine; L-Cysteate; 3-Sulfino-L-alanine; D-Cysteine; Mercaptopyruvate; O-Acetyl-L-serine; O-Phospho-L-serine; O-Acetyl-L-homoserine; O-Succinyl-L-homoserine; S-Adenosylmethioninamine; 4-Methylthio-2-oxobutanoic acid; 1-Aminocyclopropane-1-carboxylate; L-Homocystine; Thiocysteine; Dehydroalanine; L-Cystathionine; (S)-2-Aminobutanoate; L-Methionine S-oxide; 4-Phospho-L-aspartate; 5-Methylthio-D-ribose; N-Formylmethionine; 3-Phosphonooxypyruvate; S-Inosyl-L-homocysteine; S-Ribosyl-L-homocysteine; S-Methyl-5-thio-D-ribose 1-phosphate; S-Methyl-5-thio-D-ribulose 1-phosphate; Nicotianamine; Aminoacyl-L-methionine; S-Glutathionyl-L-cysteine; 3-Sulfinylpyruvate; 3-Sulfopyruvate; 3-Mercaptolactate; S-Sulfo-L-cysteine; Ethylene; 3-(Methylthio)propanoate; Sulfur dioxide; 1-Deoxy-D-xylulose 5-phosphate; HSO3-; (S)-3-Sulfolactate; (2R)-3-Sulfolactate; 1,2-Dihydroxy-5-(methylthio)pent-1-en-3-one; 2,3-Diketo-5-methylthiopentyl-1-phosphate; 2-Hydroxy-3-keto-5-methylthiopentenyl-1-phosphate; N-Acyl-L-homoserine lactone; 5'-S-Methyl-5'-thioinosine; gamma-L-Glutamyl-L-2-aminobutyrate; Ophthalmate; S-Methyl-1-thio-D-xylulose 5-phosphate

This pathway is Cysteine and methionine metabolism - Mesorhizobium sp. WSM1497.
KEGG pathway mesw00270
Class: Metabolism > Amino acid metabolism

Cysteine and methionine are sulfur-containing amino acids. Cysteine is synthesized from serine through different pathways in different organism groups. In bacteria and plants, cysteine is converted from serine (via acetylserine) by transfer of hydrogen sulfide. In animals, methionine-derived homocysteine is used as sulfur source and its condensation product with serine (cystathionine) is converted to cysteine. Cysteine is metabolized to pyruvate in multiple routes. Methionine is an essential amino acid, which animals cannot synthesize. In bacteria and plants, methionine is synthesized from aspartate. S-Adenosylmethionine (SAM), synthesized from methionine and ATP, is a methyl group donor in many important transfer reactions including DNA methylation for regulation of gene expression. SAM may also be used to regenerate methionine in the methionine salvage pathway.

Modules complete in this genome:
Cysteine biosynthesis, serine => cysteine (M00021)
Methionine degradation (M00035)
Cysteine biosynthesis, homocysteine + serine => cysteine (M00338)

Related pathways:
Glycolysis / Gluconeogenesis; Alanine, aspartate and glutamate metabolism; Glycine, serine and threonine metabolism; Valine, leucine and isoleucine biosynthesis; Taurine and hypotaurine metabolism; Glutathione metabolism; Pyruvate metabolism; Propanoate metabolism; Pantothenate and CoA biosynthesis; Terpenoid backbone biosynthesis; Sulfur metabolism
